Organism: Trichophyton equinum CBS 127.97. Proteins placed by automatic annotation (unreviewed entries).

Member: glycine hydroxymethyltransferase (EC 2.1.2.1). Genes: TEQG_00904 (F2PIZ5), TEQG_02671 (F2PP22)
  (6R)-5,10-methylene-5,6,7,8-tetrahydrofolate + glycine + H2O = (6S)-5,6,7,8-tetrahydrofolate + L-serine [RHEA:15481]
Member: formate--tetrahydrofolate ligase (EC 6.3.4.3). Genes: TEQG_04447 (F2PTS3)
  (6S)-5,6,7,8-tetrahydrofolate + formate + ATP = (6R)-10-formyltetrahydrofolate + ADP + phosphate [RHEA:20221]
Other members. Genes: TEQG_03546 (F2PS11), TEQG_05311 (F2PWP0)

Pathway: tetrahydrofolate interconversion (one-carbon metabolism) in Trichophyton equinum CBS 127.97.
